One subsystem of EMBL GEMs Altererythrobacter marensis KCTC 22370, a genome-scale metabolic model of Altererythrobacter marensis KCTC 22370: 8 reactions and 4 genes.
The model file names no subsystems; reactions are grouped by the subsystem or pathway that their identifiers have in BiGG, VMH, KEGG or MetaCyc, so a group may be only a fragment of its pathway.

1. Acetylornithine deacetylase, EC 3.5.1.14, 3.5.1.16
   N2-Acetyl-L-ornithine + H2O => Acetate + L Ornithine  (cytosol)

2. Ornithine carbamoyltransferase, EC 2.1.3.3
   Carbamoyl phosphate + L Ornithine <=> L-Citrulline + H+ + Phosphate  (cytosol)
   Genes: WP_047807906.1

3. Ornithine transacetylase, EC 2.3.1.35
   N2-Acetyl-L-ornithine + L-Glutamate <=> N-Acetyl-L-glutamate + L Ornithine  (cytosol)

4. Dihydroxy acid dehydratase  2 3 dihydroxy 3 methylpentanoate
   (R)-2,3-Dihydroxy-3-methylpentanoate => H2O + R 2 Oxo 3 methylpentanoate  (cytosol)

5. Isoleucine dehydrogenase, EC 1.4.1.20, 1.4.1.9
   H2O + L-Isoleucine + NAD+ <=> H+ + NADH + Ammonium + R 2 Oxo 3 methylpentanoate  (cytosol)
   Genes: WP_047805933.1

6. Histidinol phosphate transaminase, EC 2.6.1.9
   L-Glutamate + 3-(Imidazol-4-yl)-2-oxopropyl phosphate => 2-Oxoglutarate + H+ + L-Histidinol phosphate  (cytosol)
   Genes: WP_047807988.1

7. Phosphoribosyl AMP cyclohydrolase, EC 3.5.4.19
   H+ + H2O + 1-(5-Phosphoribosyl)-AMP => 1-(5-Phosphoribosyl)-5-[(5-phosphoribosylamino)methylideneamino]imidazole-4-carboxamide  (cytosol)
   Genes: WP_047806038.1

8. O succinylhomoserine lyase  methanethiol, EC 4.2.99.9
   O-Succinyl-L-homoserine + Methanethiol => H+ + L-Methionine + Succinate  (cytosol)

Subsystem: Amino acids and related molecules